Organism: Aureimonas flava. Proteins placed by automatic annotation (unreviewed entries).

Sub-pathway: dUMP from dCTP (dUTP route)
Step 2 of 2: dUTP diphosphatase (EC 3.6.1.23). Genes: dut (D3218_10455, A0A3A1WKP4)
  dUTP + H2O = dUMP + diphosphate + H(+) [RHEA:10248]

Pathway: dUMP biosynthesis (pyrimidine metabolism) in Aureimonas flava.
